Pathway: RNA polymerase - Raphanus sativus (radish)
KEGG pathway rsz03020
Organism: Raphanus sativus (radish) (Eukaryotes > Plants > Eudicots > Mustard family)
Derived from the reference map by orthology, which does not show that the pathway is active here.
Class: Genetic Information Processing > Transcription

## Genes
  108862085: DNA-directed RNA polymerase I subunit 1 [K02999; EC 2.7.7.6]
  108809522: uncharacterized protein LOC108809522 [K03000]
  108852198: uncharacterized protein LOC108852198 [K03000]
  108858388: DNA-directed RNA polymerase I subunit 2 [K03002; EC 2.7.7.6]
  108805649: DNA-directed RNA polymerase I subunit rpa49 [K03005]
  130496303: DNA-directed RNA polymerase I subunit rpa49-like [K03005]
  108820636: DNA-directed RNA polymerase II subunit RPB1 [K03006; EC 2.7.7.6]
  108842159: DNA-directed RNA polymerase II subunit RPB1-like [K03006; EC 2.7.7.6]
  108809796: DNA-directed RNA polymerase subunit 10-like protein [K03007]
  108820792: DNA-directed RNA polymerases I, II, and III subunit RPABC5 [K03007]
  108825349: DNA-directed RNA polymerases I, II, and III subunit RPABC5 [K03007]
  130495906: DNA-directed RNA polymerase subunit 10-like protein [K03007]
  130495960: DNA-directed RNA polymerase subunit 10-like protein [K03007]
  130505237: DNA-directed RNA polymerases I, II, and III subunit RPABC5 [K03007]
  130510190: DNA-directed RNA polymerases I, II, and III subunit RPABC5 [K03007]
  108809196: LOW QUALITY PROTEIN: DNA-directed RNA polymerases II, IV and V subunit 11 [K03008]
  108854160: DNA-directed RNA polymerases II, IV and V subunit 11 [K03008]
  130500778: DNA-directed RNA polymerases II, IV and V subunit 11 [K03008]
  108821008: DNA-directed RNA polymerases II, IV and V subunit 12 [K03009]
  108863423: DNA-directed RNA polymerases II, IV and V subunit 12 [K03009]
  108819104: DNA-directed RNA polymerase II subunit 2 [K03010; EC 2.7.7.6]
  108822642: DNA-directed RNA polymerase II subunit 2-like isoform X1 [K03010; EC 2.7.7.6]
  108842684: DNA-directed RNA polymerase II subunit 2 [K03010; EC 2.7.7.6]
  108854714: DNA-directed RNA polymerase II subunit 2 [K03010; EC 2.7.7.6]
  130494367: DNA-directed RNA polymerase II subunit 2-like [K03010; EC 2.7.7.6]
  108805678: DNA-directed RNA polymerases II, IV and V subunit 3 [K03011]
  108812084: DNA-directed RNA polymerases IV and V subunit 4 [K03012]
  108818390: DNA-directed RNA polymerase II subunit 4 [K03012]
  108819605: DNA-directed RNA polymerase II subunit 4 [K03012]
  108847707: uncharacterized protein LOC108847707 [K03012]
  130494245: uncharacterized protein LOC130494245 [K03012]
  108834096: DNA-directed RNA polymerase V subunit 5C [K03013]
  108846380: DNA-directed RNA polymerase subunit 5-like protein 1 [K03013]
  108846964: DNA-directed RNA polymerases II and IV subunit 5A [K03013]
  108852288: DNA-directed RNA polymerase V subunit 5C [K03013]
  108853457: DNA-directed RNA polymerases IV and V subunit 5B [K03013]
  108857419: DNA-directed RNA polymerases II and IV subunit 5A [K03013]
  108857658: DNA-directed RNA polymerase V subunit 5A [K03013]
  108862191: DNA-directed RNA polymerases II and IV subunit 5A-like [K03013]
  130501500: DNA-directed RNA polymerases II and IV subunit 5A-like [K03013]
  130509224: DNA-directed RNA polymerase subunit 5-like protein 1 [K03013]
  108824228: DNA-directed RNA polymerases II, IV and V subunit 6A [K03014]
  108849733: DNA-directed RNA polymerases II, IV and V subunit 6A [K03014]
  108824587: DNA-directed RNA polymerase II subunit 7 [K03015]
  108837973: DNA-directed RNA polymerase II subunit 7 [K03015]
  130509305: DNA-directed RNA polymerase II subunit 7-like [K03015]
  108805380: DNA-directed RNA polymerases II and V subunit 8A [K03016]
  108821655: DNA-directed RNA polymerases II, IV and V subunit 9B-like [K03017]
  108829527: DNA-directed RNA polymerases II, IV and V subunit 9B [K03017]
  108841929: DNA-directed RNA polymerase III subunit 1 [K03018; EC 2.7.7.6]
  108862915: DNA-directed RNA polymerase III subunit RPC10 [K03019]
  130500097: DNA-directed RNA polymerase III subunit RPC10-like [K03019]
  108809415: uncharacterized protein LOC108809415 [K03020]
  108806765: DNA-directed RNA polymerase III subunit 2 [K03021; EC 2.7.7.6]
  108855692: DNA-directed RNA polymerase III subunit 2 [K03021; EC 2.7.7.6]
  108820853: uncharacterized protein LOC108820853 [K03022]
  108834605: uncharacterized protein LOC108834605 [K03022]
  130502418: uncharacterized protein LOC130502418 [K03022]
  108810933: uncharacterized protein LOC108810933 isoform X1 [K03023]
  108836393: uncharacterized protein LOC108836393 [K03023]
  130512386: uncharacterized protein LOC130512386 [K03023]
  108839871: DNA-directed RNA polymerase III subunit rpc31 [K03024]
  108858251: pheromone-processing carboxypeptidase KEX1-like [K03024]
  108826864: uncharacterized protein LOC108826864 [K03025]
  108848658: uncharacterized protein LOC108848658 [K03025]
  130502671: uncharacterized protein LOC130502671 [K03025]
  108815941: uncharacterized protein LOC108815941 isoform X1 [K03026]
  108829174: uncharacterized protein LOC108829174 [K03026]
  108807086: uncharacterized protein LOC108807086 [K03027]
  108824128: uncharacterized protein LOC108824128 [K03027]
  rpoA (19816386): RNA polymerase alpha subunit [K03040; EC 2.7.7.6]
  rpoB (19816329): RNA polymerase beta subunit [K03043; EC 2.7.7.6]
  130497787: DNA-directed RNA polymerase subunit beta' [K03046; EC 2.7.7.6]
  rpoC2 (19816327): RNA polymerase beta'' subunit [K03046; EC 2.7.7.6]
  rpoC1 (19816328): RNA polymerase beta' subunit [K03046; EC 2.7.7.6]
  108854038: uncharacterized protein LOC108854038 [K14721]
  108823549: DNA-directed RNA polymerase IV subunit 1 [K16250; EC 2.7.7.6]
  108838170: DNA-directed RNA polymerase IV subunit 1 isoform X1 [K16250; EC 2.7.7.6]
  130501668: LOW QUALITY PROTEIN: DNA-directed RNA polymerase IV subunit 1-like [K16250; EC 2.7.7.6]
  108847343: DNA-directed RNA polymerase V subunit 1 isoform X1 [K16251; EC 2.7.7.6]
  108860282: DNA-directed RNA polymerases IV and V subunit 2 [K16252; EC 2.7.7.6]
  108813034: DNA-directed RNA polymerase IV subunit 7 isoform X1 [K16253]
  108819288: DNA-directed RNA polymerase V subunit 7 [K16253]
  108819518: DNA-directed RNA polymerase subunit 7-like protein [K16253]
  108839791: DNA-directed RNA polymerase V subunit 7 [K16253]
  108829034: uncharacterized protein LOC108829034 [K25304]
